MapMan bin: Solute transport > channels > AMT family > ammonium transporter (AMT2/3)
Species: Davidia involucrata
Database: MapMan bin assignment (PLAZA 5.0)
Identifier: 24.3.4.2
Parent bin: Solute transport > channels > AMT family

Genes assigned to this bin (9):
Dinv10033, Dinv00119, Dinv00120, Dinv08543, Dinv08454, Dinv30176, Dinv34554, Dinv08451, Dinv03113
